External stimuli response > temperature > heat response > cytosolic chaperone (Hsp101)
Ceratophyllum demersum, MapMan bin assignment (PLAZA 5.0)

Identifier: 26.4.2.3
Parent bin: External stimuli response > temperature > heat response

Genes assigned to this bin (1):
- CDE08G0638
